AGORA2 Trueperella pyogenes MS249: Vitamin B6 metabolism
Organism: Trueperella pyogenes MS249
7 reactions and 6 genes.

- D-Erythrose 4-phosphate + H2O + NAD+ <-> 4-Phospho-D-erythronate + 2 H+ + NADH in the cytosol. Erythrose 4-phosphate dehydrogenase (EC 1.2.1.72), encoded by g.215043.CDS.1345.
- Glyceraldehyde 3-phosphate + L-glutamine + D-ribulose 5-phosphate(2-) -> L-glutamate + 3 H2O + H+ + phosphate + Pyridoxal 5-phosphate in the cytosol. Pyridoxine biosynthesis glutamine amidotransferase (EC 2.4.2.-), encoded by g.215043.CDS.467 or g.215043.CDS.104.
- L-glutamate + 2-Oxo-3-hydroxy-4-phosphobutanoate <-> 2-Oxoglutarate + O-Phospho-4-hydroxy-L-threonine in the cytosol. O-Phospho-4-hydroxy-L-threonine:2-oxoglutarate aminotransferase (EC 2.6.1.52), encoded by g.215043.CDS.127.
- H2O + O-Phospho-4-hydroxy-L-threonine -> 4-Hydroxy-L-threonine + phosphate in the cytosol. 4-Hydroxy-L-threonine synthase (EC 4.2.3.1), encoded by g.215043.CDS.454.
- ATP + Pyridoxamine -> ADP + H+ + Pyridoxamine 5-phosphate in the cytosol. Pyridoxamine Kinase (EC 2.7.1.35), encoded by g.215043.CDS.10.
- ATP + Pyridoxal -> ADP + H+ + Pyridoxal 5-phosphate in the cytosol. Pyridoxal Kinase (EC 2.7.1.35), encoded by g.215043.CDS.10.
- ATP + Pyridoxine -> ADP + H+ + Pyridoxine 5-phosphate in the cytosol. Pyridoxine Kinase (EC 2.7.1.35), encoded by g.215043.CDS.10.